Organism: Galemys pyrenaicus. Proteins placed by automatic annotation (unreviewed entries).

Member: tRNA (guanine(46)-N(7))-methyltransferase (EC 2.1.1.33). Genes: METTL1 (J0S82_003791, A0A8J6DN26)
  guanosine(46) in tRNA + S-adenosyl-L-methionine = N(7)-methylguanosine(46) in tRNA + S-adenosyl-L-homocysteine [RHEA:42708]

Pathway: N(7)-methylguanine-tRNA biosynthesis (trna modification) in Galemys pyrenaicus.
